Lipid IV(A) biosynthesis in Geomesophilobacter sediminis

Class: Glycolipid biosynthesis. Proteins placed by automatic annotation (unreviewed entries).

Sub-pathway: lipid IV(A) from (3R)-3-hydroxytetradecanoyl-[acyl-carrier-protein] and UDP-N-acetyl-alpha-D-glucosamine
Step 1 of 6: acyl-[acyl-carrier-protein]--UDP-N-acetylglucosamine O-acyltransferase (EC 2.3.1.129). Genes: lpxA (JFN93_14675, A0A8J7IS21)
  a (3R)-hydroxyacyl-[ACP] + UDP-N-acetyl-alpha-D-glucosamine = a UDP-3-O-[(3R)-3-hydroxyacyl]-N-acetyl-alpha-D-glucosamine + holo-[ACP] [RHEA:67812]
Step 2 of 6: UDP-3-O-acyl-N-acetylglucosamine deacetylase (EC 3.5.1.108). Genes: lpxC (JFN93_14315, A0A8J7LZ09)
  a UDP-3-O-[(3R)-3-hydroxyacyl]-N-acetyl-alpha-D-glucosamine + H2O = a UDP-3-O-[(3R)-3-hydroxyacyl]-alpha-D-glucosamine + acetate [RHEA:67816]
Step 6 of 6: tetraacyldisaccharide 4'-kinase (EC 2.7.1.130). Genes: lpxK (JFN93_14650, A0A8J7LVU6)
  a lipid A disaccharide + ATP = a lipid IVA + ADP + H(+) [RHEA:67840]
